Glutamate metabolism in Meiothermus cerbereus DSM 11376
Subsystem of EMBL GEMs Meiothermus cerbereus DSM 11376, a genome-scale metabolic model of Meiothermus cerbereus DSM 11376. It holds 3 reactions and 4 genes.
The model file names no subsystems; reactions are grouped by the subsystem or pathway that their identifiers have in BiGG, VMH, KEGG or MetaCyc, so a group may be only a fragment of its pathway.

1. Glutamine synthetase, EC 6.3.1.2
   ATP + L-Glutamate + Ammonium → ADP + L-Glutamine + H+ + Phosphate  (cytosol)
   Genes: WP_027876860.1 or WP_027877831.1

2. Glutamate dehydrogenase  NAD, EC 1.4.1.4
   L-Glutamate + H2O + NAD+ → 2-Oxoglutarate + H+ + NADH + Ammonium  (cytosol)
   Genes: WP_027876274.1 or WP_027876275.1

3. Glutamate dehydrogenase (NADP), EC 1.4.1.4
   L-Glutamate + H2O + NADP+ ⇌ 2-Oxoglutarate + H+ + NADPH + Ammonium  (cytosol)
   Genes: WP_027876275.1